Protein biosynthesis > ribosome biogenesis > large ribosomal subunit (LSU) > LSU proteome > component uL13
Chenopodium quinoa, MapMan bin assignment (MapMan store resource 546)

Identifier: 17.1.2.1.12
Parent bin: Protein biosynthesis > ribosome biogenesis > large ribosomal subunit (LSU) > LSU proteome

Genes assigned to this bin (4):
- aur62009679-ra
- aur62006520-ra
- aur62036500-ra
- aur62001883-ra
